Citrate cycle (TCA cycle) - Capnocytophaga sp. H4358
KEGG pathway caph00020
Organism: Capnocytophaga sp. H4358 (Prokaryotes > Bacteria > Bacteroidota > Capnocytophaga)
Projected from a reference pathway through KEGG orthologs, so not all of it need apply to this organism.
Class: Metabolism > Carbohydrate metabolism

The citrate cycle (TCA cycle, Krebs cycle) is an important aerobic pathway for the final steps of the oxidation of carbohydrates and fatty acids. The cycle starts with acetyl-CoA, the activated form of acetate, derived from glycolysis and pyruvate oxidation for carbohydrates and from beta oxidation of fatty acids. The two-carbon acetyl group in acetyl-CoA is transferred to the four-carbon compound of oxaloacetate to form the six-carbon compound of citrate. In a series of reactions two carbons in citrate are oxidized to CO2 and the reaction pathway supplies NADH for use in the oxidative phosphorylation and other metabolic processes. The pathway also supplies important precursor metabolites including 2-oxoglutarate. At the end of the cycle the remaining four-carbon part is transformed back to oxaloacetate. According to the genome sequence data, many organisms seem to lack genes for the full cycle, but contain genes for specific segments.

## Citrate cycle (TCA cycle, Krebs cycle) (module M00009, complete in this genome)
(1) Acetyl-CoA + Oxaloacetate <=> Citrate. Citrate + CoA <=> Acetyl-CoA + H2O + Oxaloacetate (R00351, EC 2.3.3.1). Catalysed by citrate synthase: CGC49_08465.
(2) Citrate <=> Isocitrate. Citrate <=> cis-Aconitate + H2O (R01325, EC 4.2.1.3). Catalysed by aconitate hydratase: CGC49_07270. Then: Isocitrate <=> cis-Aconitate + H2O (R01900, EC 4.2.1.3). Catalysed by aconitate hydratase: CGC49_07270. Alternatively: Citrate <=> Isocitrate (R01324, EC 4.2.1.3). Catalysed by aconitate hydratase: CGC49_07270.
(3) Isocitrate => 2-Oxoglutarate. Isocitrate + NADP+ <=> Oxalosuccinate + NADPH + H+ (R01899, EC 1.1.1.42). Catalysed by isocitrate dehydrogenase: CGC49_07865. Then: Oxalosuccinate <=> 2-Oxoglutarate + CO2 (R00268, EC 1.1.1.42). Catalysed by isocitrate dehydrogenase: CGC49_07865. Alternatively: Isocitrate + NADP+ <=> 2-Oxoglutarate + CO2 + NADPH + H+ (R00267, EC 1.1.1.42). Catalysed by isocitrate dehydrogenase: CGC49_07865.
(4) 2-Oxoglutarate + Enzyme N6-(lipoyl)lysine => [Dihydrolipoyllysine-residue succinyltransferase] S-succinyldihydrolipoyllysine. 2-Oxoglutarate + Thiamin diphosphate <=> 3-Carboxy-1-hydroxypropyl-ThPP + CO2 (R00621, EC 1.2.4.2). Catalysed by 2-oxoglutarate dehydrogenase E1 component: CGC49_09425. Then: 3-Carboxy-1-hydroxypropyl-ThPP + Enzyme N6-(lipoyl)lysine <=> [Dihydrolipoyllysine-residue succinyltransferase] S-succinyldihydrolipoyllysine + Thiamin diphosphate (R03316, EC 1.2.4.2). Catalysed by 2-oxoglutarate dehydrogenase E1 component: CGC49_09425. Alternatively: 2-Oxoglutarate + Enzyme N6-(lipoyl)lysine <=> [Dihydrolipoyllysine-residue succinyltransferase] S-succinyldihydrolipoyllysine + CO2 (R01700, EC 1.2.4.2). Catalysed by 2-oxoglutarate dehydrogenase E1 component: CGC49_09425.
(5) [Dihydrolipoyllysine-residue succinyltransferase] S-succinyldihydrolipoyllysine <=> Succinyl-CoA + Enzyme N6-(dihydrolipoyl)lysine. Succinyl-CoA + Enzyme N6-(dihydrolipoyl)lysine <=> CoA + [Dihydrolipoyllysine-residue succinyltransferase] S-succinyldihydrolipoyllysine (R02570, EC 2.3.1.61). Catalysed by 2-oxoglutarate dehydrogenase E2 component (dihydrolipoamide succinyltransferase): CGC49_09445, CGC49_09180.
(6) Enzyme N6-(dihydrolipoyl)lysine <=> Enzyme N6-(lipoyl)lysine. Enzyme N6-(dihydrolipoyl)lysine + NAD+ <=> Enzyme N6-(lipoyl)lysine + NADH + H+ (R07618, EC 1.8.1.4). Catalysed by dihydrolipoyl dehydrogenase: lpdA (CGC49_02425), lpdA (CGC49_01610).
(7) Succinyl-CoA <=> Succinate. ATP + Succinate + CoA <=> ADP + Orthophosphate + Succinyl-CoA (R00405, EC 6.2.1.5). Catalysed by succinyl-CoA synthetase alpha subunit: CGC49_00810; succinyl-CoA synthetase beta subunit: CGC49_02325.
(8) Succinate <=> Fumarate. Quinone + Succinate <=> Hydroquinone + Fumarate (R02164, EC 1.3.5.1). Catalysed by succinate dehydrogenase flavoprotein subunit: sdhA (CGC49_03115); succinate dehydrogenase iron-sulfur subunit: CGC49_03105; succinate dehydrogenase cytochrome b subunit: CGC49_03120.
(9) Fumarate <=> (S)-Malate. (S)-Malate <=> Fumarate + H2O (R01082, EC 4.2.1.2). Catalysed by fumarate hydratase, class II: fumC (CGC49_00820).
(10) (S)-Malate <=> Oxaloacetate. (S)-Malate + NAD+ <=> Oxaloacetate + NADH + H+ (R00342, EC 1.1.1.37). Catalysed by malate dehydrogenase: mdh (CGC49_04525).

## Pyruvate oxidation, pyruvate => acetyl-CoA (module M00307, complete in this genome)
(1) Pyruvate + Thiamin diphosphate => 2-(alpha-Hydroxyethyl)thiamine diphosphate. Pyruvate + Thiamin diphosphate <=> 2-(alpha-Hydroxyethyl)thiamine diphosphate + CO2 (R00014, EC 1.2.4.1). Catalysed by pyruvate dehydrogenase E1 component subunit alpha: pdhA (CGC49_10250); pyruvate dehydrogenase E1 component subunit beta: CGC49_08220.
(2) 2-(alpha-Hydroxyethyl)thiamine diphosphate + Enzyme N6-(lipoyl)lysine <=> [Dihydrolipoyllysine-residue acetyltransferase] S-acetyldihydrolipoyllysine + Thiamin diphosphate (R03270, EC 1.2.4.1). Catalysed by pyruvate dehydrogenase E1 component subunit alpha: pdhA; pyruvate dehydrogenase E1 component subunit beta: CGC49_08220.
(3) [Dihydrolipoyllysine-residue acetyltransferase] S-acetyldihydrolipoyllysine <=> Acetyl-CoA + Enzyme N6-(dihydrolipoyl)lysine. Acetyl-CoA + Enzyme N6-(dihydrolipoyl)lysine <=> CoA + [Dihydrolipoyllysine-residue acetyltransferase] S-acetyldihydrolipoyllysine (R02569, EC 2.3.1.12). Catalysed by pyruvate dehydrogenase E2 component (dihydrolipoyllysine-residue acetyltransferase): CGC49_10245.
* Alternative to steps 1-3: Pyruvate => Acetyl-CoA. Pyruvate + CoA + NAD+ <=> Acetyl-CoA + CO2 + NADH + H+ (R00209, EC 1.2.1.104). Catalysed by pyruvate dehydrogenase E1 component subunit alpha: pdhA; pyruvate dehydrogenase E1 component subunit beta: CGC49_08220; dihydrolipoyl dehydrogenase: lpdA; pyruvate dehydrogenase E2 component (dihydrolipoyllysine-residue acetyltransferase): CGC49_10245.
(4) Enzyme N6-(dihydrolipoyl)lysine <=> Enzyme N6-(lipoyl)lysine. Reaction R07618 (lpdA), as in step 6 of module M00009.

## Further reactions
* Oxaloacetate => Phosphoenolpyruvate. ATP + Oxaloacetate <=> ADP + Phosphoenolpyruvate + CO2 (R00341, EC 4.1.1.49). Catalysed by phosphoenolpyruvate carboxykinase (ATP): pckA (CGC49_10165).

## Modules complete in this genome
* Citrate cycle, first carbon oxidation, oxaloacetate => 2-oxoglutarate (M00010)
* Citrate cycle, second carbon oxidation, 2-oxoglutarate => oxaloacetate (M00011)
* Gluconeogenesis, oxaloacetate => fructose-6P (M00003)
* Citrate cycle (TCA cycle, Krebs cycle) (M00009)
* Pyruvate oxidation, pyruvate => acetyl-CoA (M00307)
